Amino acid metabolism

Organism: Corymbia citriodora
Source: Plant Reactome R-CCI-2744343; GO: amino acid metabolic process (GO:0006520)

Inferred computationally, by protein orthology, from the curated rice pathway; names of forms and residue numbers follow that pathway's proteins.

Parent pathway: Metabolism and regulation
Sub-pathways:
- Citrulline-nitric oxide cycle
- Methionine salvage pathway
- S-adenosyl-L-methionine cycle
- S-methylmethionine cycle
- Amino acid biosynthesis
- Amino acid catabolism

Participating genes (sub-pathways included) (274): gene-BT93_A0059, gene-BT93_A0062, gene-BT93_A0158, gene-BT93_A0190, gene-BT93_A0201, gene-BT93_A0220, gene-BT93_A0221, gene-BT93_A0273, gene-BT93_A0335, gene-BT93_A0508, gene-BT93_A0510, gene-BT93_A0511, gene-BT93_A0603, gene-BT93_A0787, gene-BT93_A0788, gene-BT93_A0829, gene-BT93_A1070, gene-BT93_A1138, gene-BT93_A1146, gene-BT93_A1148, gene-BT93_A1149, gene-BT93_A1255, gene-BT93_A1616, gene-BT93_A1620, gene-BT93_A1622, gene-BT93_A1623, gene-BT93_A1624, gene-BT93_A1705, gene-BT93_A1736, gene-BT93_A1738, gene-BT93_A1739, gene-BT93_A1740, gene-BT93_A1835, gene-BT93_A1910, gene-BT93_A1920, gene-BT93_A2180, gene-BT93_A2192, gene-BT93_A2193, gene-BT93_A2366, gene-BT93_B0070, gene-BT93_B0140, gene-BT93_B0165, gene-BT93_B0243, gene-BT93_B0382, gene-BT93_B0383, gene-BT93_B0812, gene-BT93_B0832, gene-BT93_B1036, gene-BT93_B1193, gene-BT93_B1194, gene-BT93_B1210, gene-BT93_B1271, gene-BT93_B1277, gene-BT93_B1278, gene-BT93_B1279, gene-BT93_B1281, gene-BT93_B1282, gene-BT93_B1283, gene-BT93_B1546, gene-BT93_B1547, gene-BT93_B2113, gene-BT93_B2290, gene-BT93_B2872, gene-BT93_B3048, gene-BT93_B3049, gene-BT93_B3180, gene-BT93_C0088, gene-BT93_C0379, gene-BT93_C0398, gene-BT93_C0532, gene-BT93_C0539, gene-BT93_C0600, gene-BT93_C0720, gene-BT93_C0749, gene-BT93_C0755, gene-BT93_C0807, gene-BT93_C0810, gene-BT93_C1190, gene-BT93_C1259, gene-BT93_C1406, gene-BT93_C1531, gene-BT93_C1611, gene-BT93_C1639, gene-BT93_C1745, gene-BT93_C1770, gene-BT93_C2309, gene-BT93_C2364, gene-BT93_D0218, gene-BT93_D0219, gene-BT93_D0224, gene-BT93_D0488, gene-BT93_D0804, gene-BT93_D0988, gene-BT93_D0994, gene-BT93_D1061, gene-BT93_D1350, gene-BT93_D1578, gene-BT93_D1610, gene-BT93_D1858, gene-BT93_D1961, gene-BT93_D2024, gene-BT93_E0162, gene-BT93_E0240, gene-BT93_E0549, gene-BT93_E0717, gene-BT93_E1042, gene-BT93_E1086, gene-BT93_E1106, gene-BT93_E1690, gene-BT93_E1738, gene-BT93_E2377, gene-BT93_E2432, gene-BT93_E2522, gene-BT93_E2734, gene-BT93_F0188, gene-BT93_F0529, gene-BT93_F0870, gene-BT93_F1022, gene-BT93_F1023, gene-BT93_F1024, gene-BT93_F1025, gene-BT93_F1344, gene-BT93_F1410, gene-BT93_F1701, gene-BT93_F1760, gene-BT93_F1820, gene-BT93_F2325, gene-BT93_F2696, gene-BT93_F3098, gene-BT93_F3117, gene-BT93_F3245, gene-BT93_F3391, gene-BT93_F3412, gene-BT93_G0054, gene-BT93_G0089, gene-BT93_G0119, gene-BT93_G0373, gene-BT93_G0398, gene-BT93_G0414, gene-BT93_G0419, gene-BT93_G0468, gene-BT93_G0779, gene-BT93_G0850, gene-BT93_G0965, gene-BT93_G0980, gene-BT93_G1858, gene-BT93_G1859, gene-BT93_G1989, gene-BT93_G2006, gene-BT93_G2136, gene-BT93_G2464, gene-BT93_H0413, gene-BT93_H0829, gene-BT93_H0860, gene-BT93_H1097, gene-BT93_H1166, gene-BT93_H1291, gene-BT93_H1616, gene-BT93_H1705, gene-BT93_H1753, gene-BT93_H1880, gene-BT93_H2084, gene-BT93_H2117, gene-BT93_H2144, gene-BT93_H2216, gene-BT93_H2371, gene-BT93_H2543, gene-BT93_H2672, gene-BT93_H2675, gene-BT93_H2852, gene-BT93_H2923, gene-BT93_H2978, gene-BT93_H2979, gene-BT93_H3020, gene-BT93_H3383, gene-BT93_H3437, gene-BT93_H3666, gene-BT93_H3709, gene-BT93_H3827, gene-BT93_I0086, gene-BT93_I0137, gene-BT93_I0179, gene-BT93_I0239, gene-BT93_I0358, gene-BT93_I0438, gene-BT93_I0447, gene-BT93_I0653, gene-BT93_I0654, gene-BT93_I0674, gene-BT93_I0764, gene-BT93_I0925, gene-BT93_I0953, gene-BT93_I0954, gene-BT93_I0955, gene-BT93_I1063, gene-BT93_I1072, gene-BT93_I1157, gene-BT93_I1181, gene-BT93_I1501, gene-BT93_I1740, gene-BT93_J0040, gene-BT93_J0249, gene-BT93_J0251, gene-BT93_J0279, gene-BT93_J0315, gene-BT93_J0316, gene-BT93_J0367, gene-BT93_J0403, gene-BT93_J0507, gene-BT93_J0636, gene-BT93_J0665, gene-BT93_J1219, gene-BT93_J1285, gene-BT93_J1589, gene-BT93_J1805, gene-BT93_J1832, gene-BT93_J1859, gene-BT93_J1886, gene-BT93_J1900, gene-BT93_K0296, gene-BT93_K0393, gene-BT93_K0394, gene-BT93_K0576, gene-BT93_K1105, gene-BT93_K1143, gene-BT93_K1149, gene-BT93_K1150, gene-BT93_K1151, gene-BT93_K1152, gene-BT93_K1155, gene-BT93_K1159, gene-BT93_K1291, gene-BT93_K1363, gene-BT93_K1475, gene-BT93_K1476, gene-BT93_K1477, gene-BT93_K1478, gene-BT93_K1481, gene-BT93_K1482, gene-BT93_K1581, gene-BT93_K1608, gene-BT93_K1898, gene-BT93_K2036, gene-BT93_L0212, gene-BT93_L0255, gene-BT93_L0269, gene-BT93_L0550, gene-BT93_L0928, gene-BT93_L1000, gene-BT93_L1154, gene-BT93_L1195, gene-BT93_L1226, gene-BT93_L1441, gene-BT93_L1452, gene-BT93_L1545, gene-BT93_L2299, gene-BT93_L2842, gene-BT93_L3197, gene-BT93_L3293, gene-BT93_L3300, gene-BT93_L3406, gene-BT93_L3604, gene-BT93_L3618, gene-BT93_L3713, gene-BT93_L3775, gene-BT93_L3880, gene-BT93_L3886, gene-BT93_L3936, gene-BT93_L4562, gene-BT93_L4902, gene-BT93_L5403, gene-BT93_L5404, gene-BT93_L5556, gene-BT93_L5807